Isopentenyl diphosphate biosynthesis via mevalonate pathway in Lodderomyces metapsilosis

Class: Isoprenoid biosynthesis. Proteins placed by automatic annotation (unreviewed entries).

Sub-pathway: isopentenyl diphosphate from (R)-mevalonate
Step 1 of 3: mevalonate kinase (EC 2.7.1.36). Genes: I9W82_000226 (A0A8H7ZJ80)
  (R)-mevalonate + ATP = (R)-5-phosphomevalonate + ADP + H(+) [RHEA:17065]
Step 2 of 3: phosphomevalonate kinase (EC 2.7.4.2). Genes: I9W82_003675 (A0A8H8DB79)
  (R)-5-phosphomevalonate + ATP = (R)-5-diphosphomevalonate + ADP [RHEA:16341]
Step 3 of 3: diphosphomevalonate decarboxylase (EC 4.1.1.33). Genes: I9W82_001170 (A0A8H8DDZ6)
  (R)-5-diphosphomevalonate + ATP = isopentenyl diphosphate + ADP + CO2 + phosphate [RHEA:23732]
